A KEGG organism pathway
Organism: Kangiella sediminilitoris (Prokaryotes > Bacteria > other Gammaproteobacteria > Kangiella)
Genes are placed on KEGG's reference pathway by orthology. The organism may not use every step.

Reaction sequence 1:
1) Acetyl-[acyl-carrier protein] + Malonyl-[acyl-carrier protein] => Acetoacetyl-[acp]. Acetyl-[acyl-carrier protein] + Malonyl-[acyl-carrier protein] <=> Acetoacetyl-[acp] + CO2 + Acyl-carrier protein (R04355, EC 2.3.1.179, 2.3.1.41). Catalysed by 3-oxoacyl-[acyl-carrier-protein] synthase I: KS2013_1702, KS2013_2281; 3-oxoacyl-[acyl-carrier-protein] synthase II: KS2013_1089, KS2013_2284.
2) Acetoacetyl-[acp] <=> (3R)-3-Hydroxybutanoyl-[acyl-carrier protein]. (3R)-3-Hydroxybutanoyl-[acyl-carrier protein] + NADP+ <=> Acetoacetyl-[acp] + NADPH + H+ (R04533, EC 1.1.1.100). Catalysed by 3-oxoacyl-[acyl-carrier protein] reductase: KS2013_1087, KS2013_2032, KS2013_2283.
3) (3R)-3-Hydroxybutanoyl-[acyl-carrier protein] <=> But-2-enoyl-[acyl-carrier protein]. (3R)-3-Hydroxybutanoyl-[acyl-carrier protein] <=> But-2-enoyl-[acyl-carrier protein] + H2O (R04428, EC 4.2.1.59). Catalysed by 3-hydroxyacyl-[acyl-carrier protein] dehydratase / trans-2-decenoyl-[acyl-carrier protein] isomerase: KS2013_1701; 3-hydroxyacyl-[acyl-carrier-protein] dehydratase: KS2013_1643.
4) But-2-enoyl-[acyl-carrier protein] <=> Butyryl-[acp]. Butyryl-[acp] + NAD+ <=> But-2-enoyl-[acyl-carrier protein] + NADH + H+ (R04429, EC 1.3.1.9). Catalysed by enoyl-[acyl-carrier protein] reductase / trans-2-enoyl-CoA reductase (NAD+): KS2013_1834.
5) Butyryl-[acp] + Malonyl-[acyl-carrier protein] => 3-Oxohexanoyl-[acp]. Butyryl-[acp] + Malonyl-[acyl-carrier protein] <=> 3-Oxohexanoyl-[acp] + CO2 + Acyl-carrier protein (R04952, EC 2.3.1.179, 2.3.1.41). Catalysed by 3-oxoacyl-[acyl-carrier-protein] synthase I: KS2013_1702, KS2013_2281; 3-oxoacyl-[acyl-carrier-protein] synthase II: KS2013_1089, KS2013_2284.
6) 3-Oxohexanoyl-[acp] <=> (3R)-3-Hydroxyhexanoyl-[acyl-carrier protein]. (3R)-3-Hydroxyhexanoyl-[acyl-carrier protein] + NADP+ <=> 3-Oxohexanoyl-[acp] + NADPH + H+ (R04953, EC 1.1.1.100). Catalysed by 3-oxoacyl-[acyl-carrier protein] reductase: KS2013_1087, KS2013_2032, KS2013_2283.
7) (3R)-3-Hydroxyhexanoyl-[acyl-carrier protein] <=> trans-Hex-2-enoyl-[acp]. (3R)-3-Hydroxyhexanoyl-[acyl-carrier protein] <=> trans-Hex-2-enoyl-[acp] + H2O (R04954, EC 4.2.1.59). Catalysed by 3-hydroxyacyl-[acyl-carrier protein] dehydratase / trans-2-decenoyl-[acyl-carrier protein] isomerase: KS2013_1701; 3-hydroxyacyl-[acyl-carrier-protein] dehydratase: KS2013_1643.
8) trans-Hex-2-enoyl-[acp] <=> Hexanoyl-[acp]. Hexanoyl-[acp] + NAD+ <=> trans-Hex-2-enoyl-[acp] + NADH + H+ (R04955, EC 1.3.1.9). Catalysed by enoyl-[acyl-carrier protein] reductase / trans-2-enoyl-CoA reductase (NAD+): KS2013_1834.
9) Hexanoyl-[acp] + Malonyl-[acyl-carrier protein] => 3-Oxooctanoyl-[acp]. Hexanoyl-[acp] + Malonyl-[acyl-carrier protein] <=> 3-Oxooctanoyl-[acp] + CO2 + Acyl-carrier protein (R04957, EC 2.3.1.179, 2.3.1.41). Catalysed by 3-oxoacyl-[acyl-carrier-protein] synthase I: KS2013_1702, KS2013_2281; 3-oxoacyl-[acyl-carrier-protein] synthase II: KS2013_1089, KS2013_2284.
10) 3-Oxooctanoyl-[acp] <=> (3R)-3-Hydroxyoctanoyl-[acyl-carrier protein]. (3R)-3-Hydroxyoctanoyl-[acyl-carrier protein] + NADP+ <=> 3-Oxooctanoyl-[acp] + NADPH + H+ (R04536, EC 1.1.1.100). Catalysed by 3-oxoacyl-[acyl-carrier protein] reductase: KS2013_1087, KS2013_2032, KS2013_2283.
11) (3R)-3-Hydroxyoctanoyl-[acyl-carrier protein] <=> trans-Oct-2-enoyl-[acp]. (3R)-3-Hydroxyoctanoyl-[acyl-carrier protein] <=> trans-Oct-2-enoyl-[acp] + H2O (R04537, EC 4.2.1.59). Catalysed by 3-hydroxyacyl-[acyl-carrier protein] dehydratase / trans-2-decenoyl-[acyl-carrier protein] isomerase: KS2013_1701; 3-hydroxyacyl-[acyl-carrier-protein] dehydratase: KS2013_1643.
12) trans-Oct-2-enoyl-[acp] <=> Octanoyl-[acp]. Octanoyl-[acp] + NAD+ <=> trans-Oct-2-enoyl-[acp] + NADH + H+ (R04958, EC 1.3.1.9). Catalysed by enoyl-[acyl-carrier protein] reductase / trans-2-enoyl-CoA reductase (NAD+): KS2013_1834.
13) Octanoyl-[acp] + Malonyl-[acyl-carrier protein] => 3-Oxodecanoyl-[acp]. Octanoyl-[acp] + Malonyl-[acyl-carrier protein] <=> 3-Oxodecanoyl-[acp] + CO2 + Acyl-carrier protein (R04960, EC 2.3.1.179, 2.3.1.41). Catalysed by 3-oxoacyl-[acyl-carrier-protein] synthase I: KS2013_1702, KS2013_2281; 3-oxoacyl-[acyl-carrier-protein] synthase II: KS2013_1089, KS2013_2284.
14) 3-Oxodecanoyl-[acp] <=> (3R)-3-Hydroxydecanoyl-[acyl-carrier protein]. (3R)-3-Hydroxydecanoyl-[acyl-carrier protein] + NADP+ <=> 3-Oxodecanoyl-[acp] + NADPH (R04534, EC 1.1.1.100). Catalysed by 3-oxoacyl-[acyl-carrier protein] reductase: KS2013_1087, KS2013_2032, KS2013_2283.
15) (3R)-3-Hydroxydecanoyl-[acyl-carrier protein] <=> trans-Dec-2-enoyl-[acp]. (3R)-3-Hydroxydecanoyl-[acyl-carrier protein] <=> trans-Dec-2-enoyl-[acp] + H2O (R04535, EC 4.2.1.59). Catalysed by 3-hydroxyacyl-[acyl-carrier protein] dehydratase / trans-2-decenoyl-[acyl-carrier protein] isomerase: KS2013_1701; 3-hydroxyacyl-[acyl-carrier-protein] dehydratase: KS2013_1643.
16) trans-Dec-2-enoyl-[acp] <=> Decanoyl-[acp]. Decanoyl-[acp] + NAD+ <=> trans-Dec-2-enoyl-[acp] + NADH + H+ (R04961, EC 1.3.1.9). Catalysed by enoyl-[acyl-carrier protein] reductase / trans-2-enoyl-CoA reductase (NAD+): KS2013_1834.
17) Decanoyl-[acp] + Malonyl-[acyl-carrier protein] => 3-Oxododecanoyl-[acp]. Decanoyl-[acp] + Malonyl-[acyl-carrier protein] <=> 3-Oxododecanoyl-[acp] + CO2 + Acyl-carrier protein (R04963, EC 2.3.1.179, 2.3.1.41). Catalysed by 3-oxoacyl-[acyl-carrier-protein] synthase I: KS2013_1702, KS2013_2281; 3-oxoacyl-[acyl-carrier-protein] synthase II: KS2013_1089, KS2013_2284.
18) 3-Oxododecanoyl-[acp] <=> (3R)-3-Hydroxydodecanoyl-[acyl-carrier protein]. (3R)-3-Hydroxydodecanoyl-[acyl-carrier protein] + NADP+ <=> 3-Oxododecanoyl-[acp] + NADPH + H+ (R04964, EC 1.1.1.100). Catalysed by 3-oxoacyl-[acyl-carrier protein] reductase: KS2013_1087, KS2013_2032, KS2013_2283.
19) (3R)-3-Hydroxydodecanoyl-[acyl-carrier protein] <=> trans-Dodec-2-enoyl-[acp]. (3R)-3-Hydroxydodecanoyl-[acyl-carrier protein] <=> trans-Dodec-2-enoyl-[acp] + H2O (R04965, EC 4.2.1.59). Catalysed by 3-hydroxyacyl-[acyl-carrier protein] dehydratase / trans-2-decenoyl-[acyl-carrier protein] isomerase: KS2013_1701; 3-hydroxyacyl-[acyl-carrier-protein] dehydratase: KS2013_1643.
20) trans-Dodec-2-enoyl-[acp] <=> Dodecanoyl-[acyl-carrier protein]. Dodecanoyl-[acyl-carrier protein] + NAD+ <=> trans-Dodec-2-enoyl-[acp] + NADH + H+ (R04724, EC 1.3.1.9). Catalysed by enoyl-[acyl-carrier protein] reductase / trans-2-enoyl-CoA reductase (NAD+): KS2013_1834.
21) Dodecanoyl-[acyl-carrier protein] + Malonyl-[acyl-carrier protein] => 3-Oxotetradecanoyl-[acp]. Dodecanoyl-[acyl-carrier protein] + Malonyl-[acyl-carrier protein] <=> 3-Oxotetradecanoyl-[acp] + CO2 + Acyl-carrier protein (R04726, EC 2.3.1.179, 2.3.1.41). Catalysed by 3-oxoacyl-[acyl-carrier-protein] synthase I: KS2013_1702, KS2013_2281; 3-oxoacyl-[acyl-carrier-protein] synthase II: KS2013_1089, KS2013_2284.
22) 3-Oxotetradecanoyl-[acp] <=> (3R)-3-Hydroxytetradecanoyl-[acyl-carrier protein]. (3R)-3-Hydroxytetradecanoyl-[acyl-carrier protein] + NADP+ <=> 3-Oxotetradecanoyl-[acp] + NADPH + H+ (R04566, EC 1.1.1.100). Catalysed by 3-oxoacyl-[acyl-carrier protein] reductase: KS2013_1087, KS2013_2032, KS2013_2283.
23) (3R)-3-Hydroxytetradecanoyl-[acyl-carrier protein] <=> trans-Tetradec-2-enoyl-[acp]. (3R)-3-Hydroxytetradecanoyl-[acyl-carrier protein] <=> trans-Tetradec-2-enoyl-[acp] + H2O (R04568, EC 4.2.1.59). Catalysed by 3-hydroxyacyl-[acyl-carrier protein] dehydratase / trans-2-decenoyl-[acyl-carrier protein] isomerase: KS2013_1701; 3-hydroxyacyl-[acyl-carrier-protein] dehydratase: KS2013_1643.
24) trans-Tetradec-2-enoyl-[acp] <=> Tetradecanoyl-[acp]. Tetradecanoyl-[acp] + NAD+ <=> trans-Tetradec-2-enoyl-[acp] + NADH + H+ (R04966, EC 1.3.1.9). Catalysed by enoyl-[acyl-carrier protein] reductase / trans-2-enoyl-CoA reductase (NAD+): KS2013_1834.
25) Tetradecanoyl-[acp] + Malonyl-[acyl-carrier protein] => 3-Oxohexadecanoyl-[acp]. Tetradecanoyl-[acp] + Malonyl-[acyl-carrier protein] <=> 3-Oxohexadecanoyl-[acp] + CO2 + Acyl-carrier protein (R04968, EC 2.3.1.179, 2.3.1.41). Catalysed by 3-oxoacyl-[acyl-carrier-protein] synthase I: KS2013_1702, KS2013_2281; 3-oxoacyl-[acyl-carrier-protein] synthase II: KS2013_1089, KS2013_2284.
26) 3-Oxohexadecanoyl-[acp] <=> (3R)-3-Hydroxypalmitoyl-[acyl-carrier protein]. (3R)-3-Hydroxypalmitoyl-[acyl-carrier protein] + NADP+ <=> 3-Oxohexadecanoyl-[acp] + NADPH + H+ (R04543, EC 1.1.1.100). Catalysed by 3-oxoacyl-[acyl-carrier protein] reductase: KS2013_1087, KS2013_2032, KS2013_2283.
27) (3R)-3-Hydroxypalmitoyl-[acyl-carrier protein] <=> trans-Hexadec-2-enoyl-[acp]. (3R)-3-Hydroxypalmitoyl-[acyl-carrier protein] <=> trans-Hexadec-2-enoyl-[acp] + H2O (R04544, EC 4.2.1.59). Catalysed by 3-hydroxyacyl-[acyl-carrier protein] dehydratase / trans-2-decenoyl-[acyl-carrier protein] isomerase: KS2013_1701; 3-hydroxyacyl-[acyl-carrier-protein] dehydratase: KS2013_1643.
28) trans-Hexadec-2-enoyl-[acp] <=> Hexadecanoyl-[acp]. Hexadecanoyl-[acp] + NAD+ <=> trans-Hexadec-2-enoyl-[acp] + NADH + H+ (R04969, EC 1.3.1.9). Catalysed by enoyl-[acyl-carrier protein] reductase / trans-2-enoyl-CoA reductase (NAD+): KS2013_1834.

Reaction sequence 2 (genes listed for only part of it):
1) Acetyl-CoA <=> Malonyl-CoA. ATP + Acetyl-CoA + HCO3- <=> ADP + Orthophosphate + Malonyl-CoA (R00742, EC 6.4.1.2). Catalysed by acetyl-CoA carboxylase, biotin carboxylase subunit: KS2013_2140; acetyl-CoA carboxylase carboxyl transferase subunit alpha: KS2013_1631; acetyl-CoA carboxylase carboxyl transferase subunit beta: KS2013_1008; acetyl-CoA carboxylase biotin carboxyl carrier protein: KS2013_2139.
2) Malonyl-CoA => Malonyl-[acyl-carrier protein]. Malonyl-CoA + Acyl-carrier protein <=> CoA + Malonyl-[acyl-carrier protein] (R01626, EC 2.3.1.39). Catalysed by [acyl-carrier-protein] S-malonyltransferase: KS2013_1086.
3) From the substrate of step 1: Acetyl-CoA => Acetyl-[acyl-carrier protein]. Reaction R01624. No gene is listed for this step.
4) Acetyl-[acyl-carrier protein] + Malonyl-[acyl-carrier protein] => Acetoacetyl-[acp]. Reaction R04355 (KS2013_1702, KS2013_2281, KS2013_1089, KS2013_2284), as in step 1 of reaction sequence 1.
  Alternative to steps 3-4: Acetyl-CoA + Malonyl-[acyl-carrier protein] => Acetoacetyl-[acp]. Acetyl-CoA + Malonyl-[acyl-carrier protein] <=> Acetoacetyl-[acp] + CoA + CO2 (R10707, EC 2.3.1.180). Catalysed by 3-oxoacyl-[acyl-carrier-protein] synthase III: KS2013_1085, KS2013_582.

Further reactions:
  Hexadecanoic acid => Palmitoyl-CoA. ATP + Hexadecanoic acid + CoA <=> AMP + Palmitoyl-CoA + Diphosphate (R01280, EC 6.2.1.3). Catalysed by long-chain-fatty-acid---CoA ligase: KS2013_1173, KS2013_1189, KS2013_576.
  Acyl-[acyl-carrier protein] + Malonyl-[acyl-carrier protein] => 3-Oxoacyl-[acyl-carrier protein]. Acyl-[acyl-carrier protein] + Malonyl-[acyl-carrier protein] <=> 3-Oxoacyl-[acyl-carrier protein] + CO2 + Acyl-carrier protein (R02768, EC 2.3.1.179, 2.3.1.41). Catalysed by 3-oxoacyl-[acyl-carrier-protein] synthase I: KS2013_1702, KS2013_2281; 3-oxoacyl-[acyl-carrier-protein] synthase II: KS2013_1089, KS2013_2284.
  3-Oxoacyl-[acyl-carrier protein] <=> (3R)-3-Hydroxyacyl-[acyl-carrier protein]. (3R)-3-Hydroxyacyl-[acyl-carrier protein] + NADP+ <=> 3-Oxoacyl-[acyl-carrier protein] + NADPH + H+ (R02767, EC 1.1.1.100). Catalysed by 3-oxoacyl-[acyl-carrier protein] reductase: KS2013_1087, KS2013_2032, KS2013_2283.
  (3R)-3-Hydroxyacyl-[acyl-carrier protein] <=> trans-2,3-Dehydroacyl-[acyl-carrier protein]. (3R)-3-Hydroxyacyl-[acyl-carrier protein] <=> trans-2,3-Dehydroacyl-[acyl-carrier protein] + H2O (R10208, EC 4.2.1.59). Catalysed by 3-hydroxyacyl-[acyl-carrier protein] dehydratase / trans-2-decenoyl-[acyl-carrier protein] isomerase: KS2013_1701; 3-hydroxyacyl-[acyl-carrier-protein] dehydratase: KS2013_1643.
  trans-2,3-Dehydroacyl-[acyl-carrier protein] <=> Acyl-[acyl-carrier protein]. Acyl-[acyl-carrier protein] + NAD+ <=> trans-2,3-Dehydroacyl-[acyl-carrier protein] + NADH + H+ (R01403, EC 1.3.1.9). Catalysed by enoyl-[acyl-carrier protein] reductase / trans-2-enoyl-CoA reductase (NAD+): KS2013_1834.
  Hexadecanoyl-[acp] + Malonyl-[acyl-carrier protein] => 3-Oxostearoyl-[acp]. Hexadecanoyl-[acp] + Malonyl-[acyl-carrier protein] <=> 3-Oxostearoyl-[acp] + Acyl-carrier protein + CO2 (R07762, EC 2.3.1.179, 2.3.1.41). Catalysed by 3-oxoacyl-[acyl-carrier-protein] synthase I: KS2013_1702, KS2013_2281; 3-oxoacyl-[acyl-carrier-protein] synthase II: KS2013_1089, KS2013_2284.
  3-Oxostearoyl-[acp] <=> (3R)-3-Hydroxyoctadecanoyl-[acyl-carrier protein]. 3-Oxostearoyl-[acp] + NADPH + H+ <=> (3R)-3-Hydroxyoctadecanoyl-[acyl-carrier protein] + NADP+ (R07763, EC 1.1.1.100). Catalysed by 3-oxoacyl-[acyl-carrier protein] reductase: KS2013_1087, KS2013_2032, KS2013_2283.
  (3R)-3-Hydroxyoctadecanoyl-[acyl-carrier protein] <=> (2E)-Octadecenoyl-[acp]. (3R)-3-Hydroxyoctadecanoyl-[acyl-carrier protein] <=> (2E)-Octadecenoyl-[acp] + H2O (R07764, EC 2.3.1.-, 4.2.1.-). Catalysed by 3-hydroxyacyl-[acyl-carrier-protein] dehydratase: KS2013_1643.
  trans-Dec-2-enoyl-[acp] <=> cis-Dec-3-enoyl-[acp] (R07639, EC 5.3.3.14). Catalysed by 3-hydroxyacyl-[acyl-carrier protein] dehydratase / trans-2-decenoyl-[acyl-carrier protein] isomerase: KS2013_1701.
  Long-chain fatty acid => Long-chain acyl-CoA. ATP + Long-chain fatty acid + CoA <=> AMP + Diphosphate + Long-chain acyl-CoA (R00390, EC 6.2.1.3). Catalysed by long-chain-fatty-acid---CoA ligase: KS2013_1173, KS2013_1189, KS2013_576.

Other genes on the map:
  KS2013_1088: Acyl carrier protein [K02078]
  KS2013_143: hypothetical protein [K02078]
  KS2013_2269: Acyl carrier protein, putative [K02078]
  KS2013_2270: Phosphopantetheine-binding [K02078]

This pathway is Fatty acid biosynthesis - Kangiella sediminilitoris.
KEGG pathway ksd00061
Class: Metabolism > Lipid metabolism

Modules complete in this genome:
  beta-Oxidation, acyl-CoA synthesis (M00086)
  Fatty acid biosynthesis, initiation (M00082)
  Fatty acid biosynthesis, elongation (M00083)
